Organism: Cenchrus purpureus
Source: MapMan bin assignment (PLAZA 5.0)

Genes assigned to this bin (8):
GWHGAORA015448, GWHGAORA023090, GWHGAORA059321, GWHGAORA061596, GWHGAORA064254, GWHGAORA029091, GWHGAORA057376, GWHGAORA023892

MapMan bin: Protein biosynthesis > ribosome biogenesis > small ribosomal subunit (SSU) > SSU proteome > component RPS14
Identifier: 17.1.3.1.15
Parent bin: Protein biosynthesis > ribosome biogenesis > small ribosomal subunit (SSU) > SSU proteome
